Alanine and Aspartate Metabolism in Bacillus shacheensis HNA 14
Subsystem of EMBL GEMs Bacillus shacheensis HNA 14, a genome-scale metabolic model of Bacillus shacheensis HNA 14. It holds 7 reactions and 8 genes.
The model file names no subsystems; reactions are grouped by the subsystem or pathway that their identifiers have in BiGG, VMH, KEGG or MetaCyc, so a group may be only a fragment of its pathway.

1. Alanine racemase, EC 5.1.1.1
   L-Alanine <-> D-Alanine  (cytosol)
   Genes: WP_059105974.1

2. L-alanine transaminase, EC 2.6.1.2
   2-Oxoglutarate + L-Alanine <-> L-Glutamate + Pyruvate  (cytosol)
   Genes: WP_059103674.1

3. Aspartate transaminase, EC 2.6.1.1
   2-Oxoglutarate + L-Aspartate <-> L-Glutamate + Oxaloacetate  (cytosol)
   Genes: WP_059102836.1

4. L-asparaginase, EC 3.5.1.38
   L-Asparagine + H2O -> L-Aspartate + Ammonium  (cytosol)
   Genes: WP_059103528.1

5. Asparagine synthase (glutamine-hydrolysing), EC 6.3.5.4
   L-Aspartate + ATP + L-Glutamine + H2O -> AMP + L-Asparagine + L-Glutamate + H+ + Diphosphate  (cytosol)
   Genes: WP_059103629.1 or WP_059103945.1

6. L-aspartate oxidase, EC 1.4.3.2
   L-Aspartate + H2O + O2 -> Hydrogen peroxide + Ammonium + Oxaloacetate  (cytosol)
   Genes: WP_059102790.1

7. L-aspartase, EC 4.3.1.1
   L-Aspartate -> Fumarate + Ammonium  (cytosol)
   Genes: WP_059102535.1